MapMan bin: Phytohormone action > jasmonic acid > biosynthesis > 13-lipoxygenase (LOX)
Species: Cucumis sativus
Database: MapMan bin assignment (MapMan store resource 536)
Identifier: 11.7.1.2
Parent bin: Phytohormone action > jasmonic acid > biosynthesis

Genes assigned to this bin (10):
csav3_4g023810, csav3_4g023820, csav3_4g023830, csav3_4g023840, csav3_4g023880, csav3_4g023910, csav3_4g023920, csav3_4g023930, csav3_5g030460, csav3_7g034390
